Pathway: Biosynthesis of unsaturated fatty acids - Candidatus Njordibacter sp. Uisw_002
KEGG pathway njo01040
Organism: Candidatus Njordibacter sp. Uisw_002 (Prokaryotes > Bacteria > other Gammaproteobacteria > Njordibacter)
Derived from the reference map by orthology, which does not show that the pathway is active here.
Only part of this genome's gene assignments is listed here.
Class: Metabolism > Lipid metabolism

## Reactions
  Palmitoyl-CoA => Hexadecanoic acid. Palmitoyl-CoA + H2O <=> CoA + Hexadecanoic acid (R01274, EC 3.1.2.2, 3.1.2.-). Catalysed by acyl-CoA thioesterase I: ABXT42_01095.
